ATP6V1G2: predicted functional interactions
Reactome functional interaction network. Organism: Homo sapiens.

- ATP6V1G2 has a predicted functional interaction (classifier score) with ATP6V1G1 (0.94).